Tyrosine metabolism - Clostridiales bacterium FE2010
KEGG pathway cbaf00350
Organism: Clostridiales bacterium FE2010 (Prokaryotes > Bacteria > Clostridia > unclassified Eubacteriales)
The steps and any description are KEGG's general ones. This genome's genes are matched to them by orthology.
Only part of this genome's gene assignments is listed here.
Class: Metabolism > Amino acid metabolism

Reactions
L-Tyrosine <=> 3-(4-Hydroxyphenyl)pyruvate. L-Tyrosine + 2-Oxoglutarate <=> 3-(4-Hydroxyphenyl)pyruvate + L-Glutamate (R00734, EC 2.6.1.9). Catalysed by histidinol-phosphate aminotransferase: JS518_02765.
3,4-Dihydroxyphenylethyleneglycol <=> 3,4-Dihydroxymandelaldehyde. 3,4-Dihydroxyphenylethyleneglycol + NAD+ <=> 3,4-Dihydroxymandelaldehyde + NADH + H+ (R04880, EC 1.1.1.1). Catalysed by acetaldehyde dehydrogenase / alcohol dehydrogenase: adhE (JS518_01270).
